Ketone body metabolism

Organism: Mus musculus
Source: Reactome R-MMU-74182; GO: obsolete ketone body metabolic process (GO:1902224)

Inferred computationally, by protein orthology, from the curated human pathway; names of forms and residue numbers follow that pathway's proteins.

PMID: 21479626

Part of: Metabolism of lipids
Child pathways:
- Synthesis of Ketone Bodies
- Ketone body catabolism

Genes (sub-pathways included) (11): Aacs, Acat1, Acss3, Bdh1, Bdh2, Hmgcl, Hmgcll1, Hmgcs2, Oxct1, Oxct2a, Oxct2b